Pathway: Peptidoglycan biosynthesis - Christiangramia salexigens
KEGG pathway grl00550
Organism: Christiangramia salexigens (Prokaryotes > Bacteria > Bacteroidota > Christiangramia)
Genes are placed on KEGG's reference pathway by orthology. The organism may not use every step.
Class: Metabolism > Glycan biosynthesis and metabolism

[Reactions]
UDP-N-acetyl-alpha-D-glucosamine => UDP-N-acetyl-3-(1-carboxyvinyl)-D-glucosamine. Phosphoenolpyruvate + UDP-N-acetyl-alpha-D-glucosamine <=> UDP-N-acetyl-3-(1-carboxyvinyl)-D-glucosamine + Orthophosphate (R00660, EC 2.5.1.7). Catalysed by UDP-N-acetylglucosamine 1-carboxyvinyltransferase: LPB144_04280.
UDP-N-acetyl-3-(1-carboxyvinyl)-D-glucosamine => UDP-N-acetylmuramate. UDP-N-acetylmuramate + NAD+ <=> UDP-N-acetyl-3-(1-carboxyvinyl)-D-glucosamine + NADH + H+ (R03191, EC 1.3.1.98). Catalysed by UDP-N-acetylmuramate dehydrogenase: LPB144_13075.
UDP-N-acetylmuramate => UDP-N-acetylmuramoyl-L-alanine. ATP + UDP-N-acetylmuramate + L-Alanine <=> ADP + Orthophosphate + UDP-N-acetylmuramoyl-L-alanine (R03193, EC 6.3.2.8). Catalysed by UDP-N-acetylmuramate--alanine ligase: LPB144_12790.
UDP-N-acetylmuramoyl-L-alanine => UDP-N-acetylmuramoyl-L-alanyl-D-glutamate. ATP + UDP-N-acetylmuramoyl-L-alanine + D-Glutamate <=> ADP + Orthophosphate + UDP-N-acetylmuramoyl-L-alanyl-D-glutamate (R02783, EC 6.3.2.9). Catalysed by UDP-N-acetylmuramoylalanine--D-glutamate ligase: LPB144_12775.
UDP-N-acetylmuramoyl-L-alanyl-gamma-D-glutamyl-L-lysine + D-Alanyl-D-alanine => UDPMurNAc(oyl-L-Ala-D-gamma-Glu-L-Lys-D-Ala-D-Ala). ATP + UDP-N-acetylmuramoyl-L-alanyl-gamma-D-glutamyl-L-lysine + D-Alanyl-D-alanine <=> ADP + Orthophosphate + UDPMurNAc(oyl-L-Ala-D-gamma-Glu-L-Lys-D-Ala-D-Ala) (R04573, EC 6.3.2.10). Catalysed by UDP-N-acetylmuramoyl-tripeptide--D-alanyl-D-alanine ligase: LPB144_12185.
UDPMurNAc(oyl-L-Ala-D-gamma-Glu-L-Lys-D-Ala-D-Ala) + di-trans,poly-cis-Undecaprenyl phosphate => MurAc(oyl-L-Ala-D-gamma-Glu-L-Lys-D-Ala-D-Ala)-diphospho-undecaprenol. UDPMurNAc(oyl-L-Ala-D-gamma-Glu-L-Lys-D-Ala-D-Ala) + di-trans,poly-cis-Undecaprenyl phosphate <=> UMP + MurAc(oyl-L-Ala-D-gamma-Glu-L-Lys-D-Ala-D-Ala)-diphospho-undecaprenol (R05629, EC 2.7.8.13). Catalysed by phospho-N-acetylmuramoyl-pentapeptide-transferase: LPB144_12770.
MurAc(oyl-L-Ala-D-gamma-Glu-L-Lys-D-Ala-D-Ala)-diphospho-undecaprenol => Undecaprenyl-diphospho-N-acetylmuramoyl-(N-acetylglucosamine)-L-alanyl-gamma-D-glutamyl-L-lysyl-D-alanyl-D-alanine. MurAc(oyl-L-Ala-D-gamma-Glu-L-Lys-D-Ala-D-Ala)-diphospho-undecaprenol + UDP-N-acetyl-alpha-D-glucosamine <=> Undecaprenyl-diphospho-N-acetylmuramoyl-(N-acetylglucosamine)-L-alanyl-gamma-D-glutamyl-L-lysyl-D-alanyl-D-alanine + UDP (R05662, EC 2.4.1.227). Catalysed by UDP-N-acetylglucosamine--N-acetylmuramyl-(pentapeptide) pyrophosphoryl-undecaprenol N-acetylglucosamine transferase: LPB144_12785.
UDP-N-acetylmuramoyl-L-alanyl-D-glutamate => UDP-N-acetylmuramoyl-L-alanyl-gamma-D-glutamyl-meso-2,6-diaminopimelate. ATP + UDP-N-acetylmuramoyl-L-alanyl-D-glutamate + meso-2,6-Diaminoheptanedioate <=> ADP + Orthophosphate + UDP-N-acetylmuramoyl-L-alanyl-gamma-D-glutamyl-meso-2,6-diaminopimelate (R02788, EC 6.3.2.13). Catalysed by UDP-N-acetylmuramoyl-L-alanyl-D-glutamate--2,6-diaminopimelate ligase: LPB144_12765.
UDP-N-acetylmuramoyl-L-alanyl-gamma-D-glutamyl-meso-2,6-diaminopimelate + D-Alanyl-D-alanine => UDP-N-acetylmuramoyl-L-alanyl-D-glutamyl-6-carboxy-L-lysyl-D-alanyl-D-alanine. ATP + UDP-N-acetylmuramoyl-L-alanyl-gamma-D-glutamyl-meso-2,6-diaminopimelate + D-Alanyl-D-alanine <=> ADP + Orthophosphate + UDP-N-acetylmuramoyl-L-alanyl-D-glutamyl-6-carboxy-L-lysyl-D-alanyl-D-alanine (R04617, EC 6.3.2.10). Catalysed by UDP-N-acetylmuramoyl-tripeptide--D-alanyl-D-alanine ligase: LPB144_12185.
UDP-N-acetylmuramoyl-L-alanyl-D-glutamyl-6-carboxy-L-lysyl-D-alanyl-D-alanine + di-trans,poly-cis-Undecaprenyl phosphate => Undecaprenyl-diphospho-N-acetylmuramoyl-L-alanyl-D-glutamyl-meso-2,6-diaminopimeloyl-D-alanyl-D-alanine. UDP-N-acetylmuramoyl-L-alanyl-D-glutamyl-6-carboxy-L-lysyl-D-alanyl-D-alanine + di-trans,poly-cis-Undecaprenyl phosphate <=> UMP + Undecaprenyl-diphospho-N-acetylmuramoyl-L-alanyl-D-glutamyl-meso-2,6-diaminopimeloyl-D-alanyl-D-alanine (R05630, EC 2.7.8.13). Catalysed by phospho-N-acetylmuramoyl-pentapeptide-transferase: LPB144_12770.
Undecaprenyl-diphospho-N-acetylmuramoyl-L-alanyl-D-glutamyl-meso-2,6-diaminopimeloyl-D-alanyl-D-alanine => Undecaprenyl-diphospho-N-acetylmuramoyl-(N-acetylglucosamine)-L-alanyl-D-glutamyl-meso-2,6-diaminopimeloyl-D-alanyl-D-alanine. Undecaprenyl-diphospho-N-acetylmuramoyl-L-alanyl-D-glutamyl-meso-2,6-diaminopimeloyl-D-alanyl-D-alanine + UDP-N-acetyl-alpha-D-glucosamine <=> Undecaprenyl-diphospho-N-acetylmuramoyl-(N-acetylglucosamine)-L-alanyl-D-glutamyl-meso-2,6-diaminopimeloyl-D-alanyl-D-alanine + UDP (R05032, EC 2.4.1.227). Catalysed by UDP-N-acetylglucosamine--N-acetylmuramyl-(pentapeptide) pyrophosphoryl-undecaprenol N-acetylglucosamine transferase: LPB144_12785.
UDP-N-acetyl-3-(1-carboxyvinyl)-D-glucosamine => UDP-N-acetylmuramate. UDP-N-acetylmuramate + NADP+ <=> UDP-N-acetyl-3-(1-carboxyvinyl)-D-glucosamine + NADPH + H+ (R03192, EC 1.3.1.98). Catalysed by UDP-N-acetylmuramate dehydrogenase: LPB144_13075.
D-Alanine <=> D-Alanyl-D-alanine. ATP + 2 D-Alanine <=> ADP + Orthophosphate + D-Alanyl-D-alanine (R01150, EC 6.3.2.4). Catalysed by D-alanine-D-alanine ligase: LPB144_13165.
di-trans,poly-cis-Undecaprenol => di-trans,poly-cis-Undecaprenyl phosphate. ATP + di-trans,poly-cis-Undecaprenol <=> ADP + di-trans,poly-cis-Undecaprenyl phosphate (R05626, EC 2.7.1.66). Catalysed by undecaprenol kinase: LPB144_01465.
trans,trans-Farnesyl diphosphate => di-trans,poly-cis-Undecaprenyl diphosphate. trans,trans-Farnesyl diphosphate + 8 Isopentenyl diphosphate <=> di-trans,poly-cis-Undecaprenyl diphosphate + 8 Diphosphate (R06447, EC 2.5.1.31). Catalysed by undecaprenyl diphosphate synthase: LPB144_08110.
di-trans,poly-cis-Undecaprenyl diphosphate => di-trans,poly-cis-Undecaprenyl phosphate. di-trans,poly-cis-Undecaprenyl diphosphate + H2O <=> di-trans,poly-cis-Undecaprenyl phosphate + Orthophosphate (R05627, EC 3.6.1.27). Catalysed by undecaprenyl-diphosphatase: LPB144_11525; undecaprenyl-diphosphatase: LPB144_06825, LPB144_12965.

[Other genes on the map]
LPB144_10245: monofunctional biosynthetic peptidoglycan transglycosylase [K03814; EC 2.4.99.28]
LPB144_03865: penicillin-binding protein [K05366; EC 2.4.99.28, 3.4.16.4]
LPB144_10730: penicillin-binding protein [K05366; EC 2.4.99.28, 3.4.16.4]
LPB144_12780: cell division protein FtsW [K03588; EC 2.4.99.28]
LPB144_11910: rod shape-determining protein RodA [K05837; EC 2.4.99.28]
LPB144_11915: penicillin-binding protein 2 [K05515; EC 3.4.16.4]
LPB144_12760: penicillin-binding protein [K03587; EC 3.4.16.4]
LPB144_12830: hypothetical protein [K07259; EC 3.4.16.4, 3.4.21.-]
